A KEGG organism pathway
Organism: Mirounga leonina (Southern elephant seal) (Eukaryotes > Animals > Mammals > Carnivora)
Projected from a reference pathway through KEGG orthologs, so not all of it need apply to this organism.

[Reaction sequence 1]
Step 1: Uracil <=> 5,6-Dihydrouracil. 5,6-Dihydrouracil + NADP+ <=> Uracil + NADPH + H+ (R00978, EC 1.3.1.2). Catalysed by dihydropyrimidine dehydrogenase (NADP+): DPYD (118019104).
Step 2: 5,6-Dihydrouracil <=> 3-Ureidopropionate. 5,6-Dihydrouracil + H2O <=> 3-Ureidopropionate (R02269, EC 3.5.2.2). Catalysed by dihydropyrimidinase: DPYS (118015103).
Step 3: 3-Ureidopropionate <=> beta-Alanine. 3-Ureidopropionate + H2O <=> beta-Alanine + CO2 + Ammonia (R00905, EC 3.5.1.6). Catalysed by beta-ureidopropionase: UPB1 (117999855).
Step 4: New starting compound: Thymine => (R)-5,6-Dihydrothymine. (R)-5,6-Dihydrothymine + NADP+ <=> Thymine + NADPH + H+ (R01415, EC 1.3.1.2). Catalysed by dihydropyrimidine dehydrogenase (NADP+): DPYD.
Step 5: (R)-5,6-Dihydrothymine => (R)-3-Ureidoisobutyrate. (R)-5,6-Dihydrothymine + H2O <=> (R)-3-Ureidoisobutyrate (R03055, EC 3.5.2.2). Catalysed by dihydropyrimidinase: DPYS.
Step 6: (R)-3-Ureidoisobutyrate => (R)-3-Amino-2-methylpropanoate. (R)-3-Ureidoisobutyrate + H2O <=> (R)-3-Amino-2-methylpropanoate + CO2 + Ammonia (R04666, EC 3.5.1.6). Catalysed by beta-ureidopropionase: UPB1.

[Reaction sequence 2 (genes listed for only part of it)]
Step 1: Propanoyl-CoA <=> Propenoyl-CoA. Electron-transferring flavoprotein + Propanoyl-CoA <=> Reduced electron-transferring flavoprotein + Propenoyl-CoA (R04432, EC 1.3.8.1). Catalysed by butyryl-CoA dehydrogenase: ACADS (118018557). Alternatively: Propanoyl-CoA + Oxygen <=> Propenoyl-CoA + Hydrogen peroxide (R12356, EC 1.3.3.6). Catalysed by acyl-CoA oxidase: ACOX3 (118010755), ACOX1 (118024250).
Step 2: Propenoyl-CoA <=> 3-Hydroxypropionyl-CoA. 3-Hydroxypropionyl-CoA <=> Propenoyl-CoA + H2O (R03045, EC 4.2.1.17). Catalysed by enoyl-CoA hydratase: ECHS1 (117998069); enoyl-CoA hydratase / 3-hydroxyacyl-CoA dehydrogenase / 3,2-trans-enoyl-CoA isomerase: EHHADH (118006911); enoyl-CoA hydratase / long-chain 3-hydroxyacyl-CoA dehydrogenase: HADHA (118007670).
Step 3: 3-Hydroxypropionyl-CoA <=> 3-Hydroxypropanoate. 3-Hydroxypropanoate + CoA <=> 3-Hydroxypropionyl-CoA + H2O (R03158, EC 3.1.2.4). Catalysed by 3-hydroxyisobutyryl-CoA hydrolase: HIBCH (118012215).
Step 4: 3-Hydroxypropanoate <=> 3-Oxopropanoate. Reaction R01608. No gene is listed for this step.
Step 5: 3-Oxopropanoate => Acetyl-CoA. 3-Oxopropanoate + CoA + NAD+ <=> Acetyl-CoA + CO2 + NADH + H+ (R00705, EC 1.2.1.18, 1.2.1.27). Catalysed by malonate-semialdehyde dehydrogenase (acetylating) / methylmalonate-semialdehyde dehydrogenase: ALDH6A1 (118002656). Alternatively: 3-Oxopropanoate + CoA + NADP+ <=> Acetyl-CoA + CO2 + NADPH + H+ (R00706, EC 1.2.1.18). Catalysed by malonate-semialdehyde dehydrogenase (acetylating) / methylmalonate-semialdehyde dehydrogenase: ALDH6A1.

[Further reactions]
* beta-Alanine <=> 3-Oxopropanoate. beta-Alanine + 2-Oxoglutarate <=> 3-Oxopropanoate + L-Glutamate (R00908, EC 2.6.1.19). Catalysed by 4-aminobutyrate aminotransferase / (S)-3-amino-2-methylpropionate transaminase: ABAT (118021813).
* beta-Alanine <=> beta-Alanyl-L-lysine. ATP + L-Lysine + beta-Alanine <=> ADP + Orthophosphate + beta-Alanyl-L-lysine (R00910, EC 6.3.2.11). Catalysed by carnosine synthase: CARNS1 (118016128).
* beta-Alanine => beta-Alanyl-L-arginine. ATP + L-Arginine + beta-Alanine <=> ADP + Orthophosphate + beta-Alanyl-L-arginine (R00912, EC 6.3.2.11). Catalysed by carnosine synthase: CARNS1.
* beta-Alanine => Carnosine. ATP + L-Histidine + beta-Alanine <=> ADP + Orthophosphate + Carnosine (R01164, EC 6.3.2.11). Catalysed by carnosine synthase: CARNS1.
* Carnosine => beta-Alanine + L-Histidine. Carnosine + H2O <=> beta-Alanine + L-Histidine (R01166, EC 3.4.13.18, 3.4.13.20). Catalysed by beta-Ala-His dipeptidase: CNDP1 (118004601); cytosolic nonspecific dipeptidase: CNDP2 (118004423).
* beta-Alanine => beta-Alanyl-N(pi)-methyl-L-histidine. ATP + N(pi)-Methyl-L-histidine + beta-Alanine <=> ADP + Orthophosphate + beta-Alanyl-N(pi)-methyl-L-histidine (R03286, EC 6.3.2.11). Catalysed by carnosine synthase: CARNS1.
* beta-Alanyl-N(pi)-methyl-L-histidine => beta-Alanine. beta-Alanyl-N(pi)-methyl-L-histidine + H2O <=> beta-Alanine + N(pi)-Methyl-L-histidine (R03288, EC 3.4.13.20). Catalysed by beta-Ala-His dipeptidase: CNDP1.
* L-Aspartate => beta-Alanine. L-Aspartate <=> beta-Alanine + CO2 (R00489, EC 4.1.1.11, 4.1.1.15). Catalysed by glutamate decarboxylase: 118004722, GAD1 (118011811), GAD2 (118026564); sulfinoalanine decarboxylase / aspartate 1-decarboxylase: GADL1 (118002655), CSAD (118008803).
* Malonyl-CoA => Acetyl-CoA. Malonyl-CoA <=> Acetyl-CoA + CO2 (R00233, EC 4.1.1.9). Catalysed by malonyl-CoA decarboxylase: MLYCD (118023519).
* Spermine => Spermidine + 3-Aminopropanal. Spermine + Oxygen + H2O <=> Spermidine + 3-Aminopropanal + Hydrogen peroxide (R09076, EC 1.5.3.16). Catalysed by spermine oxidase: SMOX (118011280).
* 3-Aminopropanal => beta-Alanine. 3-Aminopropanal + NAD+ + H2O <=> beta-Alanine + NADH + H+ (R00904, EC 1.2.1.3, 1.2.1.5). Catalysed by aldehyde dehydrogenase (NAD+): ALDH16A1 (117998267), ALDH3A2 (118000124), 118010107, ALDH1B1 (118017928), ALDH2 (118018478); aldehyde dehydrogenase (NAD(P)+): ALDH3A1 (117999878), 118015647, ALDH3B1 (118016145); aldehyde dehydrogenase family 9 member A1: ALDH9A1 (118014052); aldehyde dehydrogenase family 7 member A1: ALDH7A1 (118016584).
* 4-Aminobutyraldehyde => 4-Aminobutanoate. 4-Aminobutyraldehyde + NAD+ + H2O <=> 4-Aminobutanoate + NADH + H+ (R02549, EC 1.2.1.3). Catalysed by aldehyde dehydrogenase (NAD+): ALDH16A1, ALDH3A2, 118010107, ALDH1B1, ALDH2; aldehyde dehydrogenase family 9 member A1: ALDH9A1; aldehyde dehydrogenase family 7 member A1: ALDH7A1.
* 1,3-Diaminopropane => 3-Aminopropanal. 1,3-Diaminopropane + Oxygen + H2O <=> 3-Aminopropanal + Ammonia + Hydrogen peroxide (R03139, EC 1.4.3.21). Catalysed by primary-amine oxidase: 118014690, 118018299, 118024938.

[Compounds on the reference map, across all species]
Acetyl-CoA; L-Aspartate; Malonyl-CoA; beta-Alanine; Propanoyl-CoA; Uracil; L-Histidine; 3-Oxopropanoate; Spermidine; 4-Aminobutanoate; Malonate; Carnosine; 5,6-Dihydrouracil; 4-Aminobutyraldehyde; Spermine; Propynoate; Pantothenate; Propenoyl-CoA; 1,3-Diaminopropane; 3-Hydroxypropanoate; N-Acetyl-beta-alanine; beta-Alanyl-N(pi)-methyl-L-histidine; beta-Alanyl-CoA; 3-Ureidopropionate; D-4'-Phosphopantothenate; Quinolinate; beta-Alanyl-L-arginine; beta-Alanyl-L-lysine; 3-Aminopropanal; 3-Hydroxypropionyl-CoA; beta-Nitropropanoate; 3-Aminopropiononitrile

Name of this pathway: beta-Alanine metabolism - Mirounga leonina (Southern elephant seal)
KEGG pathway mlx00410
Class: Metabolism > Metabolism of other amino acids

[Modules complete in this genome]
* Pyrimidine degradation, uracil => beta-alanine, thymine => 3-aminoisobutanoate (M00046)

[Related pathways]
* Fatty acid biosynthesis; Pyrimidine metabolism; Alanine, aspartate and glutamate metabolism; Arginine and proline metabolism; Propanoate metabolism; Pantothenate and CoA biosynthesis
